Organism: Chlorobium ferrooxidans DSM 13031. Proteins placed by automatic annotation (unreviewed entries).

Sub-pathway: L-cysteine from L-serine
Step 1 of 2: serine O-acetyltransferase (EC 2.3.1.30). Genes: CferDRAFT_0178 (Q0YPI8)
  L-serine + acetyl-CoA = O-acetyl-L-serine + CoA [RHEA:24560]

Pathway: L-cysteine biosynthesis (amino-acid biosynthesis) in Chlorobium ferrooxidans DSM 13031.
